Lipoprotein biosynthesis (diacylglyceryl transfer) in Shewanella atlantica

Class: Protein modification. Proteins placed by automatic annotation (unreviewed entries).

Member: phosphatidylglycerol--prolipoprotein diacylglyceryl transferase (EC 2.5.1.145). Genes: lgt (EKG39_12750, A0A431W7Z2)
  L-cysteinyl-[prolipoprotein] + a 1,2-diacyl-sn-glycero-3-phospho-(1'-sn-glycerol) = an S-1,2-diacyl-sn-glyceryl-L-cysteinyl-[prolipoprotein] + sn-glycerol 1-phosphate + H(+) [RHEA:56712]
